Limonene and pinene degradation in Hydrogenophaga aromaticivorans
Subsystem of Hydrogenophaga_aromaticivorans_glc_nh3 (FreilichLab/Supplementary_methanogenesis), a genome-scale metabolic model of Hydrogenophaga aromaticivorans. It holds 4 reactions and 3 genes.
The model file names no subsystems; reactions are grouped by the subsystem or pathway that their identifiers have in BiGG, VMH, KEGG or MetaCyc, so a group may be only a fragment of its pathway.

1. 3-Isopropylbut-3-enoyl-CoA thioesterase (rxn04278_c0), EC 3.1.2.-
   H2O + 3-Isopropylbut-3-enoyl-CoA <-> 3-Isopropylbut-3-enoic acid + H+ + CoA  (cytosol_0)
   Genes: fig_6666666_941697_peg_2857

2. cis-2-Methyl-5-isopropylhexa-2,5-dienal dehydrogenase (rxn04270_c0), EC 1.2.1.-
   NAD + H2O + cis-2-Methyl-5-isopropylhexa-2,5-dienal <-> cis-2-Methyl-5-isopropylhexa-2,5-dienoic acid + 2 H+ + NADH  (cytosol_0)
   Genes: fig_6666666_941697_peg_2154

3. rxn04238 (rxn04238_c0), EC 3.7.1.-
   4-Isopropenyl-2-oxy-cyclohexanecarboxyl-CoA + H2O <-> H+ + 3-Isopropenylpimelyl-CoA  (cytosol_0)
   Genes: fig_6666666_941697_peg_4394

4. trans-2-Methyl-5-isopropylhexa-2,5-dienal dehydrogenase (rxn04271_c0), EC 1.2.1.-
   trans-2-Methyl-5-isopropylhexa-2,5-dienal + NAD + H2O <-> trans-2-Methyl-5-isopropylhexa-2,5-dienoic acid + 2 H+ + NADH  (cytosol_0)
   Genes: fig_6666666_941697_peg_2154

Genes: fig_6666666_941697_peg_2857, fig_6666666_941697_peg_2154, fig_6666666_941697_peg_4394